Guanine degradation in Duganella fentianensis

Class: Purine metabolism. Proteins placed by automatic annotation (unreviewed entries).

Sub-pathway: xanthine from guanine
Step 1 of 1: guanine deaminase (EC 3.5.4.3). Genes: guaD (GTP23_18320, A0A845I1I1)
  guanine + H2O + H(+) = xanthine + NH4(+) [RHEA:14665]
